# Redox homeostasis > ascorbate-based redox regulation > ascorbate metabolism > L-gulose and D-gluconorate biosynthesis pathways > L-gulono-1,4-lactone oxidase (GULLO)

Organism: Oropetium thomaeum
Source: MapMan bin assignment (PLAZA 5.0)

Genes assigned to this bin (5):
Ot_Chr1_gn31188 Ot_Chr3_gn34094 Ot_Chr3_gn34095 Ot_Chr9_gn39552 Ot_Chr9_gn39555

Identifier: 10.5.6.2.1
Parent bin: Redox homeostasis > ascorbate-based redox regulation > ascorbate metabolism > L-gulose and D-gluconorate biosynthesis pathways
